L-leucine biosynthesis in Mariprofundus aestuarium

Class: Amino-acid biosynthesis. Proteins placed by automatic annotation (unreviewed entries).

Sub-pathway: L-leucine from 3-methyl-2-oxobutanoate
Step 1 of 4: 2-isopropylmalate synthase (EC 2.3.3.13). Genes: leuA (Ga0123461_1414, A0A2K8KXZ5)
  3-methyl-2-oxobutanoate + acetyl-CoA + H2O = (2S)-2-isopropylmalate + CoA + H(+) [RHEA:21524]
Step 2 of 4: 3-isopropylmalate dehydratase (EC 4.2.1.33). Genes: leuC (Ga0123461_2238, A0A2K8L0A2), leuD (Ga0123461_2237, A0A2K8L0Q0)
  (2R,3S)-3-isopropylmalate = (2S)-2-isopropylmalate [RHEA:32287]
Step 3 of 4: 3-isopropylmalate dehydrogenase (EC 1.1.1.85). Genes: leuB (Ga0123461_1018, A0A2K8KX09)
  (2R,3S)-3-isopropylmalate + NAD(+) = 4-methyl-2-oxopentanoate + CO2 + NADH [RHEA:32271]
Step 4 of 4: branched-chain-amino-acid transaminase (EC 2.6.1.42). Genes: ilvE (Ga0123461_0293, A0A2K8KVA7)
  L-isoleucine + 2-oxoglutarate = (S)-3-methyl-2-oxopentanoate + L-glutamate [RHEA:24801]
  L-leucine + 2-oxoglutarate = 4-methyl-2-oxopentanoate + L-glutamate [RHEA:18321]
  L-valine + 2-oxoglutarate = 3-methyl-2-oxobutanoate + L-glutamate [RHEA:24813]
